Transport in Staphylococcus simiae CCM 7213
Subsystem of EMBL GEMs Staphylococcus simiae CCM 7213, a genome-scale metabolic model of Staphylococcus simiae CCM 7213. It holds 68 reactions and 97 genes.
The model file names no subsystems; reactions are grouped by the subsystem or pathway that their identifiers have in BiGG, VMH, KEGG or MetaCyc, so a group may be only a fragment of its pathway.

reaction | equation | compartment | EC | gene rule | PMID
2PGLYCt6: 2 Phosphoglycolate transport inout via proton symport | H+ [extracellular space] + 2-Phosphoglycolate [extracellular space] <-> 2-Phosphoglycolate [cytosol] + H+ [cytosol] | several | - | - | -
ABTt_1: L arabinitol transport via passive diffusion | L Arabinitol [extracellular space] <-> L Arabinitol [cytosol] | several | - | - | -
ACGApts: N-Acetyl-D-glucosamine transport via PEP:Pyr PTS | Phosphoenolpyruvate [cytosol] + N-Acetyl-D-glucosamine [extracellular space] -> N-Acetyl-D-glucosamine 6-phosphate [cytosol] + Pyruvate [cytosol] | several | - | WP_002461857.1 | -
BTDt_RR: R R  butanediol transport | R R 2 3 Butanediol [cytosol] <-> R R 2 3 Butanediol [extracellular space] | several | - | - | -
CAt4: Calcium transport inout via proton antiporter | Calcium [cytosol] + H+ [extracellular space] <-> H+ [cytosol] + Calcium [extracellular space] | several | - | - | -
CHLabc: Choline transport via ABC system | ATP [cytosol] + H2O [cytosol] + Choline [extracellular space] -> ADP [cytosol] + Choline [cytosol] + H+ [cytosol] + Phosphate [cytosol] | several | - | (WP_002462128.1 and WP_002462129.1) or (WP_002463273.1 and WP_002463275.1 and WP_002463277.1 and WP_002463279.1) | -
CLt3r_2: Chloride transport via proton antiport (2:1) (periplasm) | H+ [cytosol] + 2 Chloride [extracellular space] <-> 2 Chloride [cytosol] + H+ [extracellular space] | several | - | - | -
COabc: Cobalt transport via ABC system | ATP [cytosol] + H2O [cytosol] + Co2+ [extracellular space] -> ADP [cytosol] + Co2+ [cytosol] + H+ [cytosol] + Phosphate [cytosol] | several | - | (WP_002462695.1 and WP_002462696.1) or (WP_002464497.1 and WP_002464498.1) or (WP_002464439.1 and WP_002464440.1 and WP_002464441.1) | -
CRNabc: L-carnitine transport via ABC system | ATP [cytosol] + H2O [cytosol] + L-Carnitine [extracellular space] -> ADP [cytosol] + L-Carnitine [cytosol] + H+ [cytosol] + Phosphate [cytosol] | several | - | (WP_002462128.1 and WP_002462129.1) or (WP_002463273.1 and WP_002463275.1 and WP_002463277.1 and WP_002463279.1) | -
DALAt2r: D-alanine transport via proton symport | D-Alanine [extracellular space] + H+ [extracellular space] <-> D-Alanine [cytosol] + H+ [cytosol] | several | - | WP_002463147.1 or WP_002463507.1 or WP_002464606.1 | -
DIPEPabc15: Dipeptide transport via ABC system  cgly | ATP [cytosol] + H2O [cytosol] + Cys-Gly [extracellular space] -> ADP [cytosol] + Cys-Gly [cytosol] + H+ [cytosol] + Phosphate [cytosol] | several | - | WP_002465303.1 and WP_002465304.1 and WP_002465305.1 and WP_088177528.1 | -
DSERt2: D-serine transport via proton symport | H+ [extracellular space] + D-Serine [extracellular space] <-> H+ [cytosol] + D-Serine [cytosol] | several | - | WP_002463507.1 | -
FE2abc: Iron (II) transport via ABC system | ATP [cytosol] + H2O [cytosol] + Fe2+ [extracellular space] -> ADP [cytosol] + Fe2+ [cytosol] + H+ [cytosol] + Phosphate [cytosol] | several | - | WP_002461899.1 or WP_002462971.1 | -
FE3t: Ferric iron uptake, plasma membrane | Fe3+ [extracellular space] -> Fe3+ [cytosol] | several | - | WP_002462878.1 and WP_040801661.1 and WP_088177464.1 | -
FRUpts: D-fructose transport via PEP:Pyr PTS | Phosphoenolpyruvate [cytosol] + D-Fructose [extracellular space] -> D-Fructose 1-phosphate [cytosol] + Pyruvate [cytosol] | several | - | WP_002464918.1 | -
G6Pt6_2: Glucose-6-phosphate transport via phosphate antiport | 2 Phosphate [cytosol] + D-Glucose 6-phosphate [extracellular space] -> D-Glucose 6-phosphate [cytosol] + 2 Phosphate [extracellular space] | several | - | WP_002464602.1 | -
GALURt2r: D-galacturonate transport via proton symport, reversible | D-Galacturonate [extracellular space] + H+ [extracellular space] <-> D-Galacturonate [cytosol] + H+ [cytosol] | several | - | WP_002463344.1 | -
GLCNt2r: D-gluconate transport via proton symport, reversible | D-Gluconate [extracellular space] + H+ [extracellular space] <-> D-Gluconate [cytosol] + H+ [cytosol] | several | - | WP_040801802.1 | -
GLCpts: D-glucose transport via PEP:Pyr PTS | Phosphoenolpyruvate [cytosol] + D-Glucose [extracellular space] -> D-Glucose 6-phosphate [cytosol] + Pyruvate [cytosol] | several | - | WP_002461882.1 and WP_002463776.1 and WP_002465214.1 | -
GLCURt2r: D-glucuronate transport via proton symport, reversible | D-Glucuronate [extracellular space] + H+ [extracellular space] <-> D-Glucuronate [cytosol] + H+ [cytosol] | several | - | WP_002463344.1 | -
GLUabc: L-glutamate transport via ABC system | ATP [cytosol] + H2O [cytosol] + L-Glutamate [extracellular space] -> ADP [cytosol] + L-Glutamate [cytosol] + H+ [cytosol] + Phosphate [cytosol] | several | 3.6.3.21 | WP_002461705.1 and WP_002462047.1 | -
GLUt2r: L glutamate transport via proton symport  reversible | L-Glutamate [extracellular space] + H+ [extracellular space] <-> L-Glutamate [cytosol] + H+ [cytosol] | several | - | WP_002464683.1 or WP_002464952.1 | -
GLUt4: Na+/glutamate symport | L-Glutamate [extracellular space] + Sodium [extracellular space] -> L-Glutamate [cytosol] + Sodium [cytosol] | several | - | WP_002462015.1 | -
GLYBabc: Glycine betaine transport via ABC system | ATP [cytosol] + H2O [cytosol] + Glycine betaine [extracellular space] -> ADP [cytosol] + Glycine betaine [cytosol] + H+ [cytosol] + Phosphate [cytosol] | several | - | (WP_002462128.1 and WP_002462129.1) or (WP_002463273.1 and WP_002463275.1 and WP_002463277.1 and WP_002463279.1) | -
GLYBt2r: Glycine betaine transport via proton symport, reversible | Glycine betaine [extracellular space] + H+ [extracellular space] <-> Glycine betaine [cytosol] + H+ [cytosol] | several | - | WP_002464381.1 or WP_002465157.1 | -
GLYC3Pt6: Glycerol-3-phosphate : phosphate antiporter | Phosphate [cytosol] + Glycerol 3-phosphate [extracellular space] -> Glycerol 3-phosphate [cytosol] + Phosphate [extracellular space] | several | - | WP_002464355.1 | -
HDCAt2pp: Hexadecanoate transport via proton symport | H+ [periplasm] + Hexadecanoate (n-C16:0) [periplasm] -> H+ [cytosol] + Hexadecanoate (n-C16:0) [cytosol] | several | - | WP_002464804.1 | -
ID3ACALDt: Indoleacetaldehyde transport  extracellular | Indole 3 acetaldehyde [cytosol] <-> Indole 3 acetaldehyde [extracellular space] | several | - | - | -
ILEt2r: L isoleucine reversible transport via proton symport | H+ [extracellular space] + L-Isoleucine [extracellular space] <-> H+ [cytosol] + L-Isoleucine [cytosol] | several | - | WP_002463770.1 or WP_002464959.1 | -
LACpts: Lactose transport via PEP:Pyr PTS | Phosphoenolpyruvate [cytosol] + Lactose [extracellular space] -> Pyruvate [cytosol] + Lactose-6-phosphate [cytosol] | several | - | WP_002462555.1 and WP_088177459.1 | -
LEUt2r: L leucine reversible transport via proton symport | H+ [extracellular space] + L-Leucine [extracellular space] <-> H+ [cytosol] + L-Leucine [cytosol] | several | - | WP_002463770.1 or WP_002464959.1 | -
LYSt3r: L lysine transport out via proton antiport reversible | L-Lysine [cytosol] + H+ [extracellular space] -> H+ [cytosol] + L-Lysine [extracellular space] | several | - | WP_002463930.1 | -
METabc: L-methionine transport via ABC system | ATP [cytosol] + H2O [cytosol] + L-Methionine [extracellular space] -> ADP [cytosol] + H+ [cytosol] + L-Methionine [cytosol] + Phosphate [cytosol] | several | - | (WP_002461754.1 and WP_002461756.1 and WP_002461757.1) or (WP_002463747.1 and WP_002464071.1 and WP_002464074.1) | -
METSabc: L methionine S oxide transport via ABC system | ATP [cytosol] + H2O [cytosol] + L Methionine S oxide [extracellular space] -> ADP [cytosol] + H+ [cytosol] + Phosphate [cytosol] + L Methionine S oxide [cytosol] | several | - | WP_002463747.1 and WP_002464071.1 and WP_002464074.1 | -
METSRabc: L methionine R oxide transport via ABC system | ATP [cytosol] + H2O [cytosol] + L methionine R oxide [extracellular space] -> ADP [cytosol] + H+ [cytosol] + Phosphate [cytosol] + L methionine R oxide [cytosol] | several | - | WP_002463747.1 and WP_002464071.1 and WP_002464074.1 | -
MG2abc: Magnesium transport via ABC system | ATP [cytosol] + H2O [cytosol] + Magnesium [extracellular space] -> ADP [cytosol] + H+ [cytosol] + Magnesium [cytosol] + Phosphate [cytosol] | several | 3.6.3.2 | WP_002464677.1 | -
MGt5: Magnesium transport in/out via permease (no H+) | Magnesium [extracellular space] -> Magnesium [cytosol] | several | - | WP_002462087.1 or WP_002462332.1 or WP_002464950.1 | -
MNabc: Manganese transport via ABC system | ATP [cytosol] + H2O [cytosol] + Mn2+ [extracellular space] -> ADP [cytosol] + H+ [cytosol] + Mn2+ [cytosol] + Phosphate [cytosol] | several | 3.6.3.35 | WP_002464705.1 or (WP_002462545.1 and WP_002465018.1) or (WP_002465264.1 and WP_002465265.1 and WP_002465266.1) | -
MNLpts: Mannitol transport via PEP:Pyr PTS | Phosphoenolpyruvate [cytosol] + D-Mannitol [extracellular space] -> D-Mannitol 1-phosphate [cytosol] + Pyruvate [cytosol] | several | - | WP_002461726.1 and WP_002461729.1 | -
MNt2: Manganese transport in via proton symport | H+ [extracellular space] + Mn2+ [extracellular space] -> H+ [cytosol] + Mn2+ [cytosol] | several | - | WP_002462252.1 | -
MOBDabc: Molybdate transport via ABC system | ATP [cytosol] + H2O [cytosol] + Molybdate [extracellular space] -> ADP [cytosol] + H+ [cytosol] + Molybdate [cytosol] + Phosphate [cytosol] | several | 3.6.3.29 | WP_002461825.1 and WP_002461826.1 and WP_002461827.1 | -
NAt3_2: Sodium proton antiporter (H:NA is 2) | Sodium [cytosol] + 2 H+ [extracellular space] -> 2 H+ [cytosol] + Sodium [extracellular space] | several | - | WP_002461737.1 or WP_002462531.1 or WP_002465267.1 | -
NIabc: Nickel transport via ABC system | ATP [cytosol] + H2O [cytosol] + Nickel [extracellular space] -> ADP [cytosol] + H+ [cytosol] + Nickel [cytosol] + Phosphate [cytosol] | several | 3.6.3.24 | WP_002463860.1 or (WP_002462571.1 and WP_002462574.1 and WP_002464425.1) | -
OCDCAt2pp: Octadecanoate transport via proton symport | H+ [periplasm] + Octadecanoate (n-C18:0) [periplasm] -> H+ [cytosol] + Octadecanoate (n-C18:0) [cytosol] | several | - | - | -
OCDCEAt2pp: Octadecenoate transport via proton symport | H+ [periplasm] + Octadecenoate (n-C18:1) [periplasm] -> H+ [cytosol] + Octadecenoate (n-C18:1) [cytosol] | several | - | - | -
PIabc: Phosphate transport via ABC system | ATP [cytosol] + H2O [cytosol] + Phosphate [extracellular space] -> ADP [cytosol] + H+ [cytosol] + 2 Phosphate [cytosol] | several | 3.6.3.27 | WP_002465037.1 and WP_002465038.1 and WP_002465039.1 and WP_002465040.1 | -
PROabc: L-proline transport via ABC system | ATP [cytosol] + H2O [cytosol] + L-Proline [extracellular space] -> ADP [cytosol] + H+ [cytosol] + Phosphate [cytosol] + L-Proline [cytosol] | several | - | (WP_002462128.1 and WP_002462129.1) or (WP_002463273.1 and WP_002463275.1 and WP_002463277.1 and WP_002463279.1) | -
PSER_Lt6: O Phospho L serine transport in via proton symport | H+ [extracellular space] + O-Phospho-L-serine [extracellular space] <-> H+ [cytosol] + O-Phospho-L-serine [cytosol] | several | - | - | -
RAFFINt2: Raffinose transport in via proton symport | H+ [extracellular space] + Raffinose [extracellular space] -> H+ [cytosol] + Raffinose [cytosol] | several | - | - | -
RIBFLVt2: Riboflavin transport in via proton symport | H+ [extracellular space] + Riboflavin [extracellular space] -> H+ [cytosol] + Riboflavin [cytosol] | several | - | WP_002462198.1 | -
SERt2r: L serine reversible transport via proton symport | H+ [extracellular space] + L-Serine [extracellular space] <-> H+ [cytosol] + L-Serine [cytosol] | several | - | WP_002463507.1 | -
SO4t2: Sulfate transport in via proton symport | H+ [extracellular space] + Sulfate [extracellular space] -> H+ [cytosol] + Sulfate [cytosol] | several | - | WP_040801522.1 | -
SPMDabc: Spermidine transport via ABC system | ATP [cytosol] + H2O [cytosol] + Spermidine [extracellular space] -> ADP [cytosol] + H+ [cytosol] + Phosphate [cytosol] + Spermidine [cytosol] | several | 3.6.3.31 | WP_002465233.1 and WP_002465234.1 and WP_002465235.1 and WP_002465236.1 | -
St: Sulfur diffusion | Sulfur [extracellular space] <-> Sulfur [cytosol] | several | - | none (spontaneous) | -
SUCpts: Sucrose transport via PEP:Pyr PTS | Phosphoenolpyruvate [cytosol] + Sucrose [extracellular space] -> Pyruvate [cytosol] + Sucrose 6-phosphate [cytosol] | several | - | WP_002464678.1 | -
TREpts: Trehalose transport via PEP:Pyr PTS | Phosphoenolpyruvate [cytosol] + Trehalose [extracellular space] -> Pyruvate [cytosol] + Alpha,alpha'-Trehalose 6-phosphate [cytosol] | several | 2.7.1.69 | WP_002464893.1 | -
TYRt2r: L tyrosine reversible transport via proton symport | H+ [extracellular space] + L-Tyrosine [extracellular space] <-> H+ [cytosol] + L-Tyrosine [cytosol] | several | - | - | -
URAt2: Uracil transport in via proton symport | H+ [extracellular space] + Uracil [extracellular space] -> H+ [cytosol] + Uracil [cytosol] | several | - | WP_002464929.1 | -
VALt2r: L valine reversible transport via proton symport | H+ [extracellular space] + L-Valine [extracellular space] <-> H+ [cytosol] + L-Valine [cytosol] | several | - | WP_002463770.1 or WP_002464959.1 | -
XANt2: Xanthine transport in via proton symport | H+ [extracellular space] + Xanthine [extracellular space] -> H+ [cytosol] + Xanthine [cytosol] | several | - | WP_002462006.1 | -
Cuabc: Copper transport via ABC system | ATP [cytosol] + H2O [cytosol] + Cu2+ [extracellular space] -> ADP [cytosol] + Cu2+ [cytosol] + H+ [cytosol] + Phosphate [cytosol] | several | 3.6.3.4 | - | -
Cut1: Copper export via ATPase | ATP [cytosol] + Cu2+ [cytosol] + H2O [cytosol] -> ADP [cytosol] + H+ [cytosol] + Phosphate [cytosol] + Cu2+ [extracellular space] | several | 3.6.3.4 | WP_002464225.1 or WP_002464563.1 or WP_040801344.1 or WP_040802194.1 | -
FORt2: Formate transport in via proton symport | Formate [extracellular space] + H+ [extracellular space] -> Formate [cytosol] + H+ [cytosol] | several | - | WP_002464958.1 | -
FORt3: Formate transport out via proton antiport | Formate [cytosol] + H+ [extracellular space] -> H+ [cytosol] + Formate [extracellular space] | several | - | WP_002464958.1 | -
NO2t2r: Nitrite transport in via proton symport, reversible | H+ [extracellular space] + Nitrite [extracellular space] <-> H+ [cytosol] + Nitrite [cytosol] | several | - | WP_002464958.1 | -
NO3t7: Nitrate transport in via nitrite antiport | Nitrite [cytosol] + Nitrate [extracellular space] -> Nitrate [cytosol] + Nitrite [extracellular space] | several | - | WP_002464686.1 | -
ZN2t4: Zinc transport out via antiport | Zinc [cytosol] + H+ [extracellular space] + Potassium [extracellular space] -> H+ [cytosol] + Potassium [cytosol] + Zinc [extracellular space] | several | - | WP_002465341.1 | -
ZNabc: Zinc transport via ABC system | ATP [cytosol] + H2O [cytosol] + Zinc [extracellular space] -> ADP [cytosol] + H+ [cytosol] + Phosphate [cytosol] + Zinc [cytosol] | several | 3.6.3.5 | WP_002464705.1 or (WP_002462545.1 and WP_002465018.1) or (WP_002465264.1 and WP_002465265.1 and WP_002465266.1) | -

Genes: WP_002461857.1, WP_002462128.1, WP_002462129.1, WP_002463273.1, WP_002463275.1, WP_002463277.1, WP_002463279.1, WP_002462695.1, WP_002462696.1, WP_002464497.1, WP_002464498.1, WP_002464439.1, WP_002464440.1, WP_002464441.1, WP_002464225.1, WP_002464563.1, WP_040801344.1, WP_040802194.1, WP_002463147.1, WP_002463507.1, WP_002464606.1, WP_002465303.1, WP_002465304.1, WP_002465305.1, WP_088177528.1, WP_002461899.1, WP_002462971.1, WP_002462878.1, WP_040801661.1, WP_088177464.1, WP_002464958.1, WP_002464918.1, WP_002464602.1, WP_002463344.1, WP_040801802.1, WP_002461882.1, WP_002463776.1, WP_002465214.1, WP_002461705.1, WP_002462047.1, WP_002464683.1, WP_002464952.1, WP_002462015.1, WP_002464381.1, WP_002465157.1, WP_002464355.1, WP_002464804.1, WP_002463770.1, WP_002464959.1, WP_002462555.1, WP_088177459.1, WP_002463930.1, WP_002461754.1, WP_002461756.1, WP_002461757.1, WP_002463747.1, WP_002464071.1, WP_002464074.1, WP_002464677.1, WP_002462087.1, WP_002462332.1, WP_002464950.1, WP_002464705.1, WP_002462545.1, WP_002465018.1, WP_002465264.1, WP_002465265.1, WP_002465266.1, WP_002461726.1, WP_002461729.1, WP_002462252.1, WP_002461825.1, WP_002461826.1, WP_002461827.1, WP_002461737.1, WP_002462531.1, WP_002465267.1, WP_002463860.1, WP_002462571.1, WP_002462574.1, WP_002464425.1, WP_002464686.1, WP_002465037.1, WP_002465038.1, WP_002465039.1, WP_002465040.1, WP_002462198.1, WP_040801522.1, WP_002465233.1, WP_002465234.1, WP_002465235.1, WP_002465236.1, WP_002464678.1, WP_002464893.1, WP_002464929.1, WP_002462006.1, WP_002465341.1